# Coenzyme metabolism > chlorophyll metabolism > chlorophyll biosynthesis > Mg-protoporphyrin IX monomethylester cyclase complex > scaffolding component LCAA

Organism: Cardamine hirsuta
Source: MapMan bin assignment (PLAZA 5.0)

Genes assigned to this bin (1):
- CARHR272060

Identifier: 7.13.1.3.2
Parent bin: Coenzyme metabolism > chlorophyll metabolism > chlorophyll biosynthesis > Mg-protoporphyrin IX monomethylester cyclase complex
